3-deoxy-D-manno-octulosonate biosynthesis in Flaviaestuariibacter flavus

Class: Carbohydrate biosynthesis. Proteins placed by automatic annotation (unreviewed entries).

Sub-pathway: 3-deoxy-D-manno-octulosonate from D-ribulose 5-phosphate
Step 2 of 3: 3-deoxy-8-phosphooctulonate synthase (EC 2.5.1.55). Genes: EPD60_15670 (A0A4R1B760)
  D-arabinose 5-phosphate + phosphoenolpyruvate + H2O = 3-deoxy-alpha-D-manno-2-octulosonate-8-phosphate + phosphate [RHEA:14053]
